Peptidoglycan biosynthesis in Vibrio brasiliensis LMG 20546

Class: Cell wall biogenesis. Proteins placed by automatic annotation (unreviewed entries).

Member: D-alanine--D-alanine ligase (EC 6.3.2.4). Genes: ddl (VIBR0546_04097, E8LTL3)
  2 D-alanine + ATP = D-alanyl-D-alanine + ADP + phosphate + H(+) [RHEA:11224]
Member: UDP-N-acetylmuramate dehydrogenase (EC 1.3.1.98). Genes: murB (VIBR0546_14652, E8LR70)
  UDP-N-acetyl-alpha-D-muramate + NADP(+) = UDP-N-acetyl-3-O-(1-carboxyvinyl)-alpha-D-glucosamine + NADPH + H(+) [RHEA:12248]
Member: glutamate racemase (EC 5.1.1.3). Genes: murI (VIBR0546_19017, E8M093)
  L-glutamate = D-glutamate [RHEA:12813]
Member: UDP-N-acetylmuramoyl-L-alanine--D-glutamate ligase (EC 6.3.2.9). Genes: murD (VIBR0546_20775, E8LNF2)
  UDP-N-acetyl-alpha-D-muramoyl-L-alanine + D-glutamate + ATP = UDP-N-acetyl-alpha-D-muramoyl-L-alanyl-D-glutamate + ADP + phosphate + H(+) [RHEA:16429]
Member: UDP-N-acetylglucosamine 1-carboxyvinyltransferase (EC 2.5.1.7). Genes: murA (VIBR0546_01029, E8LQC4)
  phosphoenolpyruvate + UDP-N-acetyl-alpha-D-glucosamine = UDP-N-acetyl-3-O-(1-carboxyvinyl)-alpha-D-glucosamine + phosphate [RHEA:18681]
Member: UDP-N-acetylmuramate--L-alanine ligase (EC 6.3.2.8). Genes: murC (VIBR0546_20760, E8LNE9)
  UDP-N-acetyl-alpha-D-muramate + L-alanine + ATP = UDP-N-acetyl-alpha-D-muramoyl-L-alanine + ADP + phosphate + H(+) [RHEA:23372]
Member: UDP-N-acetylmuramoyl-L-alanyl-D-glutamate--2,6-diaminopimelate ligase (EC 6.3.2.13). Genes: murE (VIBR0546_20790, E8LNF5)
  UDP-N-acetyl-alpha-D-muramoyl-L-alanyl-D-glutamate + meso-2,6-diaminopimelate + ATP = UDP-N-acetyl-alpha-D-muramoyl-L-alanyl-gamma-D-glutamyl-meso-2,6-diaminopimelate + ADP + phosphate + H(+) [RHEA:23676]
Member: peptidoglycan glycosyltransferase (EC 2.4.99.28). Genes: ftsW (VIBR0546_20770, E8LNF1), VIBR0546_07869 (E8LR54), VIBR0546_16688 (E8LYY2), mrdB (VIBR0546_09734, E8M0N8)
  [GlcNAc-(1->4)-Mur2Ac(oyl-L-Ala-gamma-D-Glu-L-Lys-D-Ala-D-Ala)](n)-di-trans,octa-cis-undecaprenyl diphosphate + beta-D-GlcNAc-(1->4)-Mur2Ac(oyl-L-Ala-gamma-D-Glu-L-Lys-D-Ala-D-Ala)-di-trans,octa-cis-undecaprenyl diphosphate = [GlcNAc-(1->4)-Mur2Ac(oyl-L-Ala-gamma-D-Glu-L-Lys-D-Ala-D-Ala)](n+1)-di-trans,octa-cis-undecaprenyl diphosphate + di-trans,octa-cis-undecaprenyl diphosphate + H(+) [RHEA:23708]
Member: UDP-N-acetylmuramoyl-tripeptide--D-alanyl-D-alanine ligase (EC 6.3.2.10). Genes: murF (VIBR0546_20785, E8LNF4)
  D-alanyl-D-alanine + UDP-N-acetyl-alpha-D-muramoyl-L-alanyl-gamma-D-glutamyl-meso-2,6-diaminopimelate + ATP = UDP-N-acetyl-alpha-D-muramoyl-L-alanyl-gamma-D-glutamyl-meso-2,6-diaminopimeloyl-D-alanyl-D-alanine + ADP + phosphate + H(+) [RHEA:28374]
Member: phospho-N-acetylmuramoyl-pentapeptide-transferase (EC 2.7.8.13). Genes: mraY (VIBR0546_20780, E8LNF3)
  UDP-N-acetyl-alpha-D-muramoyl-L-alanyl-gamma-D-glutamyl-meso-2,6-diaminopimeloyl-D-alanyl-D-alanine + di-trans,octa-cis-undecaprenyl phosphate = di-trans,octa-cis-undecaprenyl diphospho-N-acetyl-alpha-D-muramoyl-L-alanyl-D-glutamyl-meso-2,6-diaminopimeloyl-D-alanyl-D-alanine + UMP [RHEA:28386]
Member: undecaprenyldiphospho-muramoylpentapeptide beta-N-acetylglucosaminyltransferase (EC 2.4.1.227). Genes: murG (VIBR0546_20765, E8LNF0)
  di-trans,octa-cis-undecaprenyl diphospho-N-acetyl-alpha-D-muramoyl-L-alanyl-D-glutamyl-meso-2,6-diaminopimeloyl-D-alanyl-D-alanine + UDP-N-acetyl-alpha-D-glucosamine = di-trans,octa-cis-undecaprenyl diphospho-[N-acetyl-alpha-D-glucosaminyl-(1->4)]-N-acetyl-alpha-D-muramoyl-L-alanyl-D-glutamyl-meso-2,6-diaminopimeloyl-D-alanyl-D-alanine + UDP + H(+) [RHEA:31227]
Other members. Genes: ftsI (VIBR0546_20795, E8LNF6), murJ (VIBR0546_00914, E8LSM6), VIBR0546_16236 (E8LTU1), VIBR0546_10329 (E8LTZ5), VIBR0546_14470 (E8LVB3), VIBR0546_07107 (E8LXK9), mrdA (VIBR0546_09729, E8M0N7), VIBR0546_09744 (E8M0P0)
